Root angle formation: elongation and curvature response

Organism: Oryza meridionalis
Source: Plant Reactome R-OME-9916190; GO: gravitropism (GO:0009630)

Inferred computationally, by protein orthology, from the curated rice pathway; names of forms and residue numbers follow that pathway's proteins.

Part of: Root gravitropism
Child pathways:
- Reactive oxygen species (ROS) homeostasis

Steps (the source gives no order):

(1) Expression of OsC3H36
Outputs: OsC3H36 (OMERI05G19500)
Takes place in: nucleoplasm

(2) Expression of OsDOS
Outputs: OsDOS (OMERI01G06090)
Takes place in: nucleoplasm

(3) cell wall loosening by expansins
Reaction: Cell Wall Martix [plant-type cell wall] -> XXXG xyloglucan [Golgi lumen] + (1,4-beta-D-glucan) [plant-type cell wall]
Enzyme or catalyst: Expansins [extracellular region], structural constituent of cell wall
Where:
  XXXG xyloglucan = XXXG xylogulcan
  Expansins = any of OsEXPA19 (OMERI03G03960), OsEXPA3 (OMERI05G08530)

(4) Expression of OsEGT1
Outputs: OsEGT1 (OMERI02G28320)
Takes place in: nucleoplasm

Genes (sub-pathways included) (17): OMERI01G06090, OMERI01G27440, OMERI02G28320, OMERI03G03960, OMERI03G12250, OMERI03G15680, OMERI05G08530, OMERI05G10460, OMERI05G19500, OMERI05G20970, OMERI06G00990, OMERI06G03110, OMERI07G21780, OMERI08G17650, OMERI08G18550, OMERI09G09060, OMERI12G10580
Oryza sativa Japonica Group genes: CPK13, CPK5, RBOHE, RBOHF